Pyrimidine metabolism - Citrobacter telavivensis
KEGG pathway ctel00240
Organism: Citrobacter telavivensis (Prokaryotes > Bacteria > Enterobacteria > Citrobacter)
Projected from a reference pathway through KEGG orthologs, so not all of it need apply to this organism.
Class: Metabolism > Nucleotide metabolism

De novo pyrimidine biosynthesis, glutamine (+ PRPP) => UMP (module M00051, complete in this genome):
(1) L-Glutamine => Carbamoyl phosphate. 2 ATP + L-Glutamine + HCO3- + H2O <=> 2 ADP + Orthophosphate + L-Glutamate + Carbamoyl phosphate (R00575, EC 6.3.5.5). Catalysed by carbamoyl-phosphate synthase large subunit: carB (GBC03_25675); carbamoyl-phosphate synthase small subunit: carA (GBC03_25680).
(2) Carbamoyl phosphate => N-Carbamoyl-L-aspartate. Carbamoyl phosphate + L-Aspartate <=> Orthophosphate + N-Carbamoyl-L-aspartate (R01397, EC 2.1.3.2). Catalysed by aspartate carbamoyltransferase catalytic subunit: pyrB (GBC03_07755); aspartate carbamoyltransferase regulatory subunit: pyrI (GBC03_07750).
(3) N-Carbamoyl-L-aspartate <=> (S)-Dihydroorotate. (S)-Dihydroorotate + H2O <=> N-Carbamoyl-L-aspartate (R01993, EC 3.5.2.3). Catalysed by dihydroorotase: GBC03_07665, pyrC (GBC03_19905).
(4) (S)-Dihydroorotate <=> Orotate. (S)-Dihydroorotate + Quinone <=> Orotate + Hydroquinone (R01868, EC 1.3.5.2). Catalysed by dihydroorotate dehydrogenase: pyrD (GBC03_20815).
(5) Orotate + 5-Phospho-alpha-D-ribose 1-diphosphate <=> Orotidine 5'-phosphate. Orotidine 5'-phosphate + Diphosphate <=> Orotate + 5-Phospho-alpha-D-ribose 1-diphosphate (R01870, EC 2.4.2.10). Catalysed by orotate phosphoribosyltransferase: pyrE (GBC03_03845).
(6) Orotidine 5'-phosphate => UMP. Orotidine 5'-phosphate <=> UMP + CO2 (R00965, EC 4.1.1.23). Catalysed by orotidine-5'-phosphate decarboxylase: pyrF (GBC03_16490).

Pyrimidine deoxyribonucleotide biosynthesis, UDP => dTTP (module M00938, complete in this genome):
(1) UDP => dUDP. dUDP + Thioredoxin disulfide + H2O <=> Thioredoxin + UDP (R02018, EC 1.17.4.1). Catalysed by ribonucleoside-diphosphate reductase alpha chain: nrdE (GBC03_10190), nrdA (GBC03_13155); ribonucleoside-diphosphate reductase beta chain: nrdF (GBC03_10185), nrdB (GBC03_13150).
(2) dUDP <=> dUTP. ATP + dUDP <=> ADP + dUTP (R02331, EC 2.7.4.6). Catalysed by nucleoside-diphosphate kinase: GBC03_11445.
(3) dUTP => dUMP. dUTP + H2O <=> dUMP + Diphosphate (R02100, EC 3.6.1.23). Catalysed by dUTP diphosphatase: GBC03_03835.
(4) dUMP => dTMP. dUMP + 5,10-Methylenetetrahydrofolate <=> Dihydrofolate + dTMP (R02101, EC 2.1.1.45). Catalysed by thymidylate synthase: thyA (GBC03_09470).
(5) dTMP => dTDP. ATP + dTMP <=> ADP + dTDP (R02094, EC 2.7.4.9). Catalysed by dTMP kinase: GBC03_19720.
(6) dTDP <=> dTTP. ATP + dTDP <=> ADP + dTTP (R02093, EC 2.7.4.6). Catalysed by nucleoside-diphosphate kinase: GBC03_11445.

Pyrimidine ribonucleotide biosynthesis, UMP => UDP/UTP,CDP/CTP (module M00052, complete in this genome):
(1) UMP <=> UDP. ATP + UMP <=> ADP + UDP (R00158, EC 2.7.4.22). Catalysed by uridylate kinase: pyrH (GBC03_24970).
(2) UDP <=> UTP. ATP + UDP <=> ADP + UTP (R00156, EC 2.7.4.6). Catalysed by nucleoside-diphosphate kinase: GBC03_11445.
(3) UTP => CTP. ATP + UTP + Ammonia <=> ADP + Orthophosphate + CTP (R00571, EC 6.3.4.2). Catalysed by CTP synthase: pyrG (GBC03_09725). Alternatively: ATP + UTP + L-Glutamine + H2O <=> ADP + Orthophosphate + CTP + L-Glutamate (R00573, EC 6.3.4.2). Catalysed by CTP synthase: pyrG.
(4) CTP <=> CDP. ATP + CDP <=> ADP + CTP (R00570, EC 2.7.4.6). Catalysed by nucleoside-diphosphate kinase: GBC03_11445.

Deoxyribonucleotide biosynthesis, ADP/GDP/CDP/UDP => dATP/dGTP/dCTP/dUTP (module M00053, complete in this genome):
(1) ADP => dADP. dADP + Thioredoxin disulfide + H2O <=> Thioredoxin + ADP (R02017, EC 1.17.4.1). Catalysed by ribonucleoside-diphosphate reductase alpha chain: nrdE, nrdA; ribonucleoside-diphosphate reductase beta chain: nrdF, nrdB.
(2) dADP => dATP. ATP + dADP <=> ADP + dATP (R01137, EC 2.7.4.6). Catalysed by nucleoside-diphosphate kinase: GBC03_11445.
(3) New starting compound: GDP => dGDP. dGDP + Thioredoxin disulfide + H2O <=> GDP + Thioredoxin (R02019, EC 1.17.4.1). Catalysed by ribonucleoside-diphosphate reductase alpha chain: nrdE, nrdA; ribonucleoside-diphosphate reductase beta chain: nrdF, nrdB.
(4) dGDP => dGTP. ATP + dGDP <=> ADP + dGTP (R01857, EC 2.7.4.6). Catalysed by nucleoside-diphosphate kinase: GBC03_11445.
(5) New starting compound: CDP => dCDP. dCDP + Thioredoxin disulfide + H2O <=> Thioredoxin + CDP (R02024, EC 1.17.4.1). Catalysed by ribonucleoside-diphosphate reductase alpha chain: nrdE, nrdA; ribonucleoside-diphosphate reductase beta chain: nrdF, nrdB.
(6) dCDP <=> dCTP. ATP + dCDP <=> ADP + dCTP (R02326, EC 2.7.4.6). Catalysed by nucleoside-diphosphate kinase: GBC03_11445.
(7) New starting compound: UDP => dUDP. Reaction R02018 (nrdE, nrdA, nrdF, nrdB), as in step 1 of module M00938.
(8) dUDP <=> dUTP. Reaction R02331 (GBC03_11445), as in step 2 of module M00938.

Further reactions:
* 5,6-Dihydrouracil <=> 3-Ureidopropionate. 5,6-Dihydrouracil + H2O <=> 3-Ureidopropionate (R02269, EC 3.5.2.2). Catalysed by dihydropyrimidinase: hydA (GBC03_08890).
* (R)-5,6-Dihydrothymine <=> (R)-3-Ureidoisobutyrate. (R)-5,6-Dihydrothymine + H2O <=> (R)-3-Ureidoisobutyrate (R03055, EC 3.5.2.2). Catalysed by dihydropyrimidinase: hydA.
* 3-Oxopropanoate => 3-Hydroxypropanoate. 3-Hydroxypropanoate + NADP+ <=> 3-Oxopropanoate + NADPH + H+ (R09289, EC 1.1.1.-). Catalysed by 3-hydroxy acid dehydrogenase / malonic semialdehyde reductase: ydfG (GBC03_17755).
* Uracil => UMP. UMP + Diphosphate <=> Uracil + 5-Phospho-alpha-D-ribose 1-diphosphate (R00966, EC 2.4.2.9). Catalysed by uracil phosphoribosyltransferase: GBC03_11545.
* UMP => Uridine. UMP + H2O <=> Uridine + Orthophosphate (R00963, EC 3.1.3.5). Catalysed by 5'-nucleotidase: nagD (GBC03_22595); 5'/3'-nucleotidase: surE (GBC03_09810); 5'-nucleotidase / UDP-sugar diphosphatase: ushA (GBC03_23485).
* Uridine => UMP. ATP + Uridine <=> ADP + UMP (R00964, EC 2.7.1.48). Catalysed by uridine kinase: GBC03_13895.
* Uracil <=> Pseudouridine 5'-phosphate. Uracil + D-Ribose 5-phosphate <=> Pseudouridine 5'-phosphate + H2O (R01055, EC 4.2.1.70). Catalysed by pseudouridylate synthase: GBC03_13540.
* UMP => Uracil. UMP + H2O <=> Uracil + D-Ribose 5-phosphate (R12955, EC 3.2.2.10). Catalysed by pyrimidine/purine-5'-nucleotide nucleosidase: ppnN (GBC03_09645).
* Uridine => UMP. UTP + Uridine <=> UDP + UMP (R00967). Catalysed by uridine kinase: GBC03_13895.
* Uridine => UMP. GTP + Uridine <=> GDP + UMP (R00968, EC 2.7.1.48). Catalysed by uridine kinase: GBC03_13895.
* Uridine => UMP. ITP + Uridine <=> IDP + UMP (R00970). Catalysed by uridine kinase: GBC03_13895.
* Uridine => Uracil. Uridine + H2O <=> Uracil + D-Ribose (R01080, EC 3.2.2.3, 3.2.2.8). Catalysed by pyrimidine-specific ribonucleoside hydrolase: rihA (GBC03_22700); non-specific riboncleoside hydrolase: rihC (GBC03_25730).
* Uridine <=> Uracil. Uridine + Orthophosphate <=> Uracil + alpha-D-Ribose 1-phosphate (R01876, EC 2.4.2.2, 2.4.2.3). Catalysed by uridine phosphorylase: GBC03_04730, GBC03_04990; purine/pyrimidine-nucleoside phosphorylase: ppnP (GBC03_24045).
* Uridine => UMP. dGTP + Uridine <=> dGDP + UMP (R01880). Catalysed by uridine kinase: GBC03_13895.
* Uridine => UMP. dTTP + Uridine <=> dTDP + UMP (R02097). Catalysed by uridine kinase: GBC03_13895.
* Uridine => UMP. dCTP + Uridine <=> dCDP + UMP (R02327). Catalysed by uridine kinase: GBC03_13895.
* Uridine => UMP. dUTP + Uridine <=> dUDP + UMP (R02332). Catalysed by uridine kinase: GBC03_13895.
* dUMP => dUDP. ATP + dUMP <=> ADP + dUDP (R02098, EC 2.7.4.9). Catalysed by dTMP kinase: GBC03_19720.
* dUMP => Deoxyuridine. dUMP + H2O <=> Deoxyuridine + Orthophosphate (R02102, EC 3.1.3.5, 3.1.3.89). Catalysed by 5'-nucleotidase: nagD; 5'/3'-nucleotidase: surE; 5'-nucleotidase: GBC03_09225; 5'-deoxynucleotidase: GBC03_12895; 5'-nucleotidase / UDP-sugar diphosphatase: ushA.
* Deoxyuridine => dUMP. ATP + Deoxyuridine <=> ADP + dUMP (R02099, EC 2.7.1.21). Catalysed by thymidine kinase: GBC03_16285.
* Deoxyuridine <=> Uracil. Deoxyuridine + Orthophosphate <=> Uracil + 2-Deoxy-D-ribose 1-phosphate (R02484, EC 2.4.2.3, 2.4.2.4). Catalysed by uridine phosphorylase: GBC03_04730, GBC03_04990; thymidine phosphorylase: deoA (GBC03_08640).
* dTMP => Thymidine. dTMP + H2O <=> Thymidine + Orthophosphate (R01569, EC 3.1.3.5, 3.1.3.89). Catalysed by 5'-nucleotidase: nagD; 5'/3'-nucleotidase: surE; 5'-nucleotidase: GBC03_09225; 5'-deoxynucleotidase: GBC03_12895; 5'-nucleotidase / UDP-sugar diphosphatase: ushA.
* Thymidine => dTMP. ATP + Thymidine <=> ADP + dTMP (R01567, EC 2.7.1.21). Catalysed by thymidine kinase: GBC03_16285.
* dTMP => Thymine. dTMP + H2O <=> Thymine + 2-Deoxy-D-ribose 1-phosphate (R12956, EC 3.2.2.10). Catalysed by pyrimidine/purine-5'-nucleotide nucleosidase: ppnN.
* Thymidine <=> Thymine + 2-Deoxy-D-ribose 1-phosphate. Thymidine + Orthophosphate <=> Thymine + 2-Deoxy-D-ribose 1-phosphate (R01570, EC 2.4.2.2, 2.4.2.4). Catalysed by thymidine phosphorylase: deoA; purine/pyrimidine-nucleoside phosphorylase: ppnP.
* dTTP => dTMP. dTTP + H2O <=> dTMP + Diphosphate (R11323, EC 3.6.1.9). Catalysed by nucleoside triphosphate diphosphatase: mazG (GBC03_09720).
* UTP => UMP. UTP + H2O <=> UMP + Diphosphate (R00662, EC 3.6.1.9). Catalysed by nucleoside triphosphate diphosphatase: mazG.
* UTP => dUTP. UTP + Formate <=> dUTP + CO2 + H2O (R11635, EC 1.1.98.6). Catalysed by ribonucleoside-triphosphate reductase (formate): nrdD (GBC03_07700).
* CTP => CMP. CTP + H2O <=> CMP + Diphosphate (R00515, EC 3.6.1.65, 3.6.1.9). Catalysed by nucleoside triphosphate diphosphatase: mazG; (d)CTP diphosphatase: GBC03_18840.
* CMP => Cytosine. CMP + H2O <=> Cytosine + D-Ribose 5-phosphate (R00510, EC 3.2.2.10). Catalysed by pyrimidine/purine-5'-nucleotide nucleosidase: ppnN.
* Cytosine <=> Cytidine. Cytidine + Orthophosphate <=> Cytosine + alpha-D-Ribose 1-phosphate (R02296, EC 2.4.2.2). Catalysed by purine/pyrimidine-nucleoside phosphorylase: ppnP.
* Cytidine => CMP. ATP + Cytidine <=> ADP + CMP (R00513, EC 2.7.1.48). Catalysed by uridine kinase: GBC03_13895.
* CMP => Cytidine. CMP + H2O <=> Cytidine + Orthophosphate (R00511, EC 3.1.3.5). Catalysed by 5'-nucleotidase: nagD; 5'/3'-nucleotidase: surE; 5'-nucleotidase / UDP-sugar diphosphatase: ushA.
* Cytidine => CMP. UTP + Cytidine <=> UDP + CMP (R00516). Catalysed by uridine kinase: GBC03_13895.
* CMP <=> CDP. ATP + CMP <=> ADP + CDP (R00512, EC 2.7.4.25). Catalysed by CMP/dCMP kinase: GBC03_20955.
* dCTP => dCMP. dCTP + H2O <=> dCMP + Diphosphate (R01668, EC 3.6.1.65). Catalysed by (d)CTP diphosphatase: GBC03_18840.
* dCMP => Deoxycytidine. dCMP + H2O <=> Deoxycytidine + Orthophosphate (R01664, EC 3.1.3.5, 3.1.3.89). Catalysed by 5'-nucleotidase: nagD; 5'/3'-nucleotidase: surE; 5'-nucleotidase: GBC03_09225; 5'-deoxynucleotidase: GBC03_12895; 5'-nucleotidase / UDP-sugar diphosphatase: ushA.
* dCMP <=> dCDP. ATP + dCMP <=> ADP + dCDP (R01665, EC 2.7.4.25). Catalysed by CMP/dCMP kinase: GBC03_20955.
* 2'-Deoxy-5-hydroxymethylcytidine-5'-diphosphate => 2'-Deoxy-5-hydroxymethylcytidine-5'-triphosphate. 2'-Deoxy-5-hydroxymethylcytidine-5'-diphosphate + ATP <=> 2'-Deoxy-5-hydroxymethylcytidine-5'-triphosphate + ADP (R00139, EC 2.7.4.6). Catalysed by nucleoside-diphosphate kinase: GBC03_11445.
* Deoxycytidine => Deoxyuridine. Deoxycytidine + H2O <=> Deoxyuridine + Ammonia (R02485, EC 3.5.4.5). Catalysed by cytidine deaminase: cdd (GBC03_13625).
* dCTP => dUTP. dCTP + H2O <=> dUTP + Ammonia (R02325, EC 3.5.4.13). Catalysed by dCTP deaminase: GBC03_13900.
* Cytidine => CMP. GTP + Cytidine <=> GDP + CMP (R00517, EC 2.7.1.48). Catalysed by uridine kinase: GBC03_13895.
* Cytidine => CMP. dATP + Cytidine <=> dADP + CMP (R01548). Catalysed by uridine kinase: GBC03_13895.
* Cytidine => Uridine. Cytidine + H2O <=> Uridine + Ammonia (R01878, EC 3.5.4.5). Catalysed by cytidine deaminase: cdd.
* Cytidine => CMP. dGTP + Cytidine <=> dGDP + CMP (R02091). Catalysed by uridine kinase: GBC03_13895.
* Cytidine => Cytosine. Cytidine + H2O <=> Cytosine + D-Ribose (R02137, EC 3.2.2.8). Catalysed by pyrimidine-specific ribonucleoside hydrolase: rihA; non-specific riboncleoside hydrolase: rihC.
* Cytidine => CMP. dCTP + Cytidine <=> dCDP + CMP (R02371). Catalysed by uridine kinase: GBC03_13895.
* Cytidine => CMP. dUTP + Cytidine <=> dUDP + CMP (R02372). Catalysed by uridine kinase: GBC03_13895.
* CTP => dCTP. CTP + Formate <=> dCTP + CO2 + H2O (R11636, EC 1.1.98.6). Catalysed by ribonucleoside-triphosphate reductase (formate): nrdD.
* Pseudouridine => Pseudouridine 5'-phosphate. ATP + Pseudouridine <=> ADP + Pseudouridine 5'-phosphate (R03315, EC 2.7.1.83). Catalysed by pseudouridine kinase: GBC03_13535.
* 2',3'-Cyclic UMP => 3'-UMP. 2',3'-Cyclic UMP + H2O <=> 3'-UMP (R03538, EC 3.1.4.16). Catalysed by 2',3'-cyclic-nucleotide 2'-phosphodiesterase / 3'-nucleotidase: cpdB (GBC03_07475).
* 3'-UMP => Uridine. 3'-UMP + H2O <=> Uridine + Orthophosphate (R01877, EC 3.1.3.6). Catalysed by 2',3'-cyclic-nucleotide 2'-phosphodiesterase / 3'-nucleotidase: cpdB; 5'/3'-nucleotidase: surE.
* 2',3'-Cyclic CMP => 3'-CMP. 2',3'-Cyclic CMP + H2O <=> 3'-CMP (R03929, EC 3.1.4.16). Catalysed by 2',3'-cyclic-nucleotide 2'-phosphodiesterase / 3'-nucleotidase: cpdB.
* 3'-CMP => Cytidine. 3'-CMP + H2O <=> Cytidine + Orthophosphate (R02370, EC 3.1.3.6). Catalysed by 2',3'-cyclic-nucleotide 2'-phosphodiesterase / 3'-nucleotidase: cpdB; 5'/3'-nucleotidase: surE.

Modules complete in this genome:
* De novo pyrimidine biosynthesis, glutamine (+ PRPP) => UMP (M00051)
* Pyrimidine ribonucleotide biosynthesis, UMP => UDP/UTP,CDP/CTP (M00052)
* Deoxyribonucleotide biosynthesis, ADP/GDP/CDP/UDP => dATP/dGTP/dCTP/dUTP (M00053)
* Pyrimidine deoxyribonucleotide biosynthesis, UDP => dTTP (M00938)
